Organism: Mus musculus
Source: Rat Genome Database disease ontology annotations
Evidence codes: ISO sequence orthology

Genes annotated directly (4):
- Hmgb1 (high mobility group box 1): treatment, ISO PMID:36708885
- Ager (advanced glycosylation end product-specific receptor): treatment, ISO PMID:36708885
- Rela (Rela proto-oncogene, NFKB subunit): treatment, ISO PMID:36708885
- Il1b (interleukin 1 beta): treatment, ISO PMID:36708885

Disease: Chemotherapy-Related Cognitive Impairment
The diminished or impaired mental and/or intellectual function associated with the chemical treatment of cancer. (MESH)
Identifier: DOID:9001749
Synonyms: Chemobrain; Chemo-Fog; Chemotherapy-Induced Cognitive Dysfunction; Chemotherapy-Induced Cognitive Impairment; Chemotherapy-Related Cognitive Dysfunction
Parent terms: is a Cognitive Dysfunction; is a Drug-Related Side Effects and Adverse Reactions
